Psychrobacter_glaciei_S31_bc26_testmultiplegenomes (TheMEMOLab/SalmonMicrobialGenomeAtlas_SMGA): genome-scale metabolic model of Psychrobacter glaciei
File Psychrobacter_glaciei_S31_bc26_testmultiplegenomes.mat in the GitHub repository TheMEMOLab/SalmonMicrobialGenomeAtlas_SMGA.
Created by DEMETER, Molecular Systems Physiology group

The model has 1084 reactions, 1017 metabolites and 759 genes. Metabolites by compartment: cytosol 941, extracellular space 76.

Subsystems (reactions, genes):
- Glycerophospholipid metabolism: 151, 25
- Fatty acid synthesis: 91, 28
- Transport, extracellular: 90, 87
- Exchange/demand reaction: 83, 102
- Nucleotide interconversion: 59, 31
- Cell wall biosynthesis: 32, 25
- Lipopolysaccharide biosynthesis: 30, 12
- Valine, leucine, and isoleucine metabolism: 28, 30
- Glycine, serine, alanine, and threonine metabolism: 22, 27
- Folate metabolism: 22, 20
- Arginine and proline metabolism: 20, 26
- Glycolysis/gluconeogenesis: 20, 29
- NAD metabolism: 20, 21
- Ubiquinone and other terpenoid-quinone biosynthesis: 19, 6
- Pyruvate metabolism: 19, 28
- Methionine and cysteine metabolism: 18, 19
- Peptide metabolism: 18, 3
- Reactions with no subsystem: 18, 39
- Citric acid cycle: 17, 15
- Fatty acid oxidation: 14, 11
- Histidine metabolism: 14, 19
- Purine synthesis: 13, 11
- Phenylalanine metabolism: 13, 16
- Vitamin B12 metabolism: 12, 5
- Terpenoid backbone biosynthesis: 12, 8
- Vitamin B2 metabolism: 11, 13
- Lysine metabolism: 11, 11
- Vitamin B6 metabolism: 10, 6
- Glutamate metabolism: 10, 15
- CoA synthesis: 10, 6
- Pentose phosphate pathway: 10, 9
- Benzoate degradation: 9, 15
- Propanoate metabolism: 9, 16
- Tryptophan metabolism: 9, 15
- Pyrimidine catabolism: 8, 6
- Tyrosine metabolism: 8, 13
- Butanoate metabolism: 8, 16
- Glutathione metabolism: 8, 8
- Thiamine metabolism: 8, 5
- Pyrimidine synthesis: 8, 9
- Heme synthesis: 8, 7
- Urea cycle: 6, 8
- Alanine and aspartate metabolism: 6, 9
- Biotin metabolism: 6, 9
- Purine catabolism: 5, 7
- Aminosugar metabolism: 5, 6
- Glyoxylate and dicarboxylate metabolism: 5, 11
- Beta-alanine metabolism: 4, 6
- Nucleotide salvage pathway: 4, 3
- Sulfur metabolism: 4, 4
- Cholesterol metabolism: 3, 2
- Inositol phosphate metabolism: 3, 1
- ROS detoxification: 3, 5
- Unassigned: 3, 3
- Pentose and glucuronate interconversions: 2, 3
- Methane metabolism: 2, 1
- Fructose and mannose metabolism: 2, 3
- Nucleotide sugar metabolism: 2, 2
- Galactose metabolism: 2, 2
- Tetrahydrobiopterin metabolism: 2, 3
- Nitrogen metabolism: 2, 1
- Others: 2, 4
- Selenoamino acid metabolism: 2, 2
- Aminobenzoate degradation: 1, 2
- Caprolactam degradation: 1, 1
- Miscellaneous: 1, 1
- Inorganic ion metabolism: 1, 1
- Geraniol degradation: 1, 1
- Biosynthesis of siderophore group nonribosomal peptides: 1, 2
- Oxidative phosphorylation: 1, 1
- Lipoate metabolism: 1, 1
- CoA catabolism: 1, 1